MapMan bin: Polyamine metabolism > putrescine > synthesis > plastidial/nuclear pathway > agmatine iminohydrolase
Species: Arabidopsis thaliana
Database: MapMan bin assignment (Mercator4 X4, Ensembl Plants 39)
Identifier: 8.1.1.1.2
Parent bin: Polyamine metabolism > putrescine > synthesis > plastidial/nuclear pathway

Genes assigned to this bin (1):
- EMB1873 (porphyromonas-type peptidyl-arginine deiminase family protein)
